Protein lipoylation via exogenous pathway in Ophiocordyceps camponoti-floridani

Class: Protein modification. Proteins placed by automatic annotation (unreviewed entries).

Other members. Genes: GQ602_003776 (A0A8H4Q8U1)
